Phosphatidylinositol signaling pathway in Rhinopithecus roxellana

Class: Signal transduction. Proteins placed by automatic annotation (unreviewed entries).

Member. Genes: INPP4B (A0A2K6QM92)
  1D-myo-inositol 3,4-bisphosphate + H2O = 1D-myo-inositol 3-phosphate + phosphate [RHEA:43388]
Member. Genes: INPP4A (A0A2K6RN04)
  1D-myo-inositol 3,4-bisphosphate + H2O = 1D-myo-inositol 3-phosphate + phosphate [RHEA:43388]
  1D-myo-inositol 1,3,4-trisphosphate + H2O = 1D-myo-inositol 1,3-bisphosphate + phosphate [RHEA:43392]
Member. Genes: INPP4A (A0A2K6RND9)
  1D-myo-inositol 1,3,4-trisphosphate + H2O = 1D-myo-inositol 1,3-bisphosphate + phosphate [RHEA:43392]
  1D-myo-inositol 3,4-bisphosphate + H2O = 1D-myo-inositol 3-phosphate + phosphate [RHEA:43388]
